# Base excision repair - Modestobacter italicus
KEGG pathway mmar03410
Organism: Modestobacter italicus (Prokaryotes > Bacteria > Actinomycetota > Modestobacter)
The steps and any description are KEGG's general ones. This genome's genes are matched to them by orthology.
Class: Genetic Information Processing > Replication and repair

Genes
* nth (MODMU_0601): Endonuclease III [K10773; EC 3.2.2.-, 4.2.99.18]
* mutY (MODMU_0751): A/G-specific DNA-adenine glycosylase [K03575; EC 3.2.2.31]
* MODMU_3209: putative 3-methyladenine DNA glycosylase [K03652; EC 3.2.2.21]
* mutM (MODMU_0220): DNA-(Apurinic or apyrimidinic site) lyase; Formamidopyrimidine-DNA glycosylase [K10563; EC 3.2.2.23, 4.2.99.18]
* mutM (MODMU_4437): Formamidopyrimidine-DNA glycosylase [K10563; EC 3.2.2.23, 4.2.99.18]
* MODMU_0892: DNA glycosylase [K05522; EC 3.2.2.-, 4.2.99.18]
* MODMU_4318: DNA glycosylase [K05522; EC 3.2.2.-, 4.2.99.18]
* MODMU_4319: DNA glycosylase [K05522; EC 3.2.2.-, 4.2.99.18]
* MODMU_0405: 3-methyladenine DNA glycosylase [K01247; EC 3.2.2.21]
* ada (MODMU_1067): Transcriptional regulator, Ada family [K13529; EC 3.2.2.21]
* tag (MODMU_1161): 3-methyl-adenine DNA glycosylase I, constitutive [K01246; EC 3.2.2.20]
* MODMU_2251: G/U mismatch-specific DNA glycosylase (modular protein) [K03649; EC 3.2.2.28]
* MODMU_0883: Uracil-DNA glycosylase [K21929; EC 3.2.2.27]
* MODMU_4869: Uracil-DNA glycosylase [K21929; EC 3.2.2.27]
* MODMU_0980: putative uracil-DNA glycosylase [K21929; EC 3.2.2.27]
* xthA (MODMU_5494): Exodeoxyribonuclease III [K01142; EC 3.1.11.2]
* nfo (MODMU_3506): endonuclease IV with intrinsic 3'-5' exonuclease activity [K01151; EC 3.1.21.2]
* nfo (MODMU_5569): Endonuclease 4 [K01151; EC 3.1.21.2]
* polA (MODMU_3389): DNA polymerase I [K02335; EC 2.7.7.7]
* ligA (MODMU_4493): DNA ligase [K01972; EC 6.5.1.2]
